Glycosylphosphatidylinositol-anchor biosynthesis in Smithornis capensis

Class: Glycolipid biosynthesis. Proteins placed by automatic annotation (unreviewed entries).

Member: phosphatidylinositol N-acetylglucosaminyltransferase (EC 2.4.1.198). Genes: Piga (SMICAP_R06956, A0A7K8QYF0)
  a 1,2-diacyl-sn-glycero-3-phospho-(1D-myo-inositol) + UDP-N-acetyl-alpha-D-glucosamine = a 6-(N-acetyl-alpha-D-glucosaminyl)-1-(1,2-diacyl-sn-glycero-3-phospho)-1D-myo-inositol + UDP + H(+) [RHEA:14789]
Other members. Genes: Pigk (SMICAP_R05360, A0A7K8QHE5), Pigf (SMICAP_R06536, A0A7K8QI69), Pigm (SMICAP_R09631, A0A7K8QIY9), Pign (SMICAP_R03911, A0A7K8QM12), Pigg (SMICAP_R13822, A0A7K8QNR8), Pigw (SMICAP_R01727, A0A7K8QNV7), Pigh (SMICAP_R05325, A0A7K8QRV4), Pigo (SMICAP_R06578, A0A7K8QSH3), Pigl (SMICAP_R07748, A0A7K8QTT6), Pigu (SMICAP_R00570, A0A7K8QU17), Pigx (SMICAP_R02851, A0A7K8R1V0), Pigs (SMICAP_R05633, A0A7K8R3N3), Pigp (SMICAP_R10202, A0A7K8R4A7)
